AGORA2 Prevotella aurantiaca JCM 15754: Pentose phosphate pathway
Organism: Prevotella aurantiaca JCM 15754
8 reactions and 5 genes.
Reactions are grouped by the subsystem they have in other AGORA2 strains.

reaction | equation | compartment | EC | gene rule | PMID
DRPAr: 2-Deoxy-D-ribose-5-phosphate acetaldehyde-lyase | 2-deoxy-D-ribose 5-phosphate(2-) <-> Acetaldehyde + Glyceraldehyde 3-phosphate | cytoplasm | 4.1.2.4 | JCM15754_RS04060 | -
TALA: Transaldolase | Glyceraldehyde 3-phosphate + Sedoheptulose 7-phosphate <-> D-Erythrose 4-phosphate + D-Fructose 6-phosphate | cytoplasm | 2.2.1.2 | - | -
FBA3: Sedoheptulose 1,7-bisphosphate D-glyceraldehyde-3-phosphate-lyase | Sedoheptulose 1,7-bisphosphate <-> Dihydroxyacetone phosphate + D-Erythrose 4-phosphate | cytoplasm | 4.1.2.13 | JCM15754_RS09540 | -
TKT2: Transketolase | D-Erythrose 4-phosphate + D-xylulose 5-phosphate(2-) <-> D-Fructose 6-phosphate + Glyceraldehyde 3-phosphate | cytoplasm | 2.2.1.1 | JCM15754_RS01995 | -
TKT1: Transketolase | alpha-D-Ribose 5-phosphate + D-xylulose 5-phosphate(2-) <-> Glyceraldehyde 3-phosphate + Sedoheptulose 7-phosphate | cytoplasm | 2.2.1.1 | JCM15754_RS01995 | -
PRPPS: Phosphoribosylpyrophosphate Synthetase | ATP + alpha-D-Ribose 5-phosphate <-> AMP + proton + 5-Phospho-alpha-D-ribose 1-diphosphate | cytoplasm | 2.7.6.1 | - | -
RPI: Ribose-5-Phosphate Isomerase | alpha-D-Ribose 5-phosphate <-> D-ribulose 5-phosphate(2-) | cytoplasm | 5.3.1.6 | JCM15754_RS01990 | -
RPE: Ribulose 5-Phosphate 3-Epimerase | D-ribulose 5-phosphate(2-) <-> D-xylulose 5-phosphate(2-) | cytoplasm | 5.1.3.1 | JCM15754_RS09185 | -